Organism: Mesorhizobium metallidurans STM 2683. Proteins placed by automatic annotation (unreviewed entries).

Other members. Genes: nifE (MESS2_980029, M5EYR8), nifB (MESS2_980063, M5EZJ3), nifN (MESS2_980028, M5FBN4)

Pathway: Fe-Mo cofactor biosynthesis (cofactor biosynthesis) in Mesorhizobium metallidurans STM 2683.
